LOC101493699 targets (part 2 of 2)
Cicer arietinum, PlantRegMap

Product: ethylene-responsive transcription factor ERF021-like
Method: promoter scan with the factor's binding motif, no further support

Genes with the motif in their promoter, continued:
LOC101492921, LOC101505251, LOC101491923, LOC105851085, LOC101513627, LOC101505570, LOC101514952, LOC101497737, LOC101504910, LOC101511354, LOC101504000, LOC105851104, LOC101493498, LOC105852719, LOC101493994, LOC101509258, LOC101508175, LOC101515007, LOC101493458, LOC101497017, LOC105852160, LOC101497088, LOC101499142, LOC101501798, LOC105851127,
LOC101488447, LOC101500288, LOC101494268, LOC101488605, LOC101497262, LOC101508878, LOC101503921, LOC105851421, LOC101492416, LOC101510908, LOC101505401, LOC101503562, LOC101508916, LOC101511378, LOC105852995, LOC101510567, LOC101506882, LOC101493756, LOC101511425, LOC101508355, LOC105853105, TRNAA-UGC, LOC101500428, LOC101503729, LOC101497185,
LOC101513386, LOC105851567, LOC101499996, LOC101495093, LOC101512091, LOC101501181, LOC101513488, LOC101496019, LOC101495833, LOC101514661, LOC101494709, LOC101507264, LOC101489018, LOC101507536, LOC101497681, LOC101493948, LOC101495826, LOC105851046, LOC101491991, LOC101505098, LOC101489143, LOC101512082, LOC105851710, LOC101492585, LOC101493337,
LOC101496448, LOC101499150, LOC101496523, LOC101511294, LOC105852079, LOC101514642, LOC101512381, LOC101488580, LOC101496084, LOC101512638, LOC101501108, LOC101495983, LOC105852242, LOC101494518, LOC105851192, LOC101506598, LOC101493155, LOC101489618, LOC101495434, LOC101500988, LOC101505116, LOC101499118, LOC101490270, LOC101513454, LOC101505465,
LOC101504759, LOC101509482, LOC105851223, LOC101505754, LOC101494045, LOC101509544, UGT85K8, LOC101503666, LOC101500547, LOC105853002, LOC101510084, LOC105852017, LOC101489534, LOC101499361, LOC101490441, LOC101498050, LOC101515491, LOC101507638, LOC101501290, LOC101503096, LOC101515438, LOC101494399, LOC101506260, LOC101508225, LOC101493436,
LOC101511288, LOC101510150, LOC101498598, LOC101493299, LOC101499708, LOC101511072, LOC101488296, LOC101491145, LOC101511753, LOC105852417, LOC101495401, LOC101498670, LOC101509576, LOC101506270, LOC101496313, LOC101497429, LOC101501599, LOC101507545, LOC101496302, LOC101494210, LOC101508396, LOC105851498, LOC101490486, LOC101494347, LOC101496218,
LOC101488764, LOC101497700, LOC101500733, LOC101500028, LOC105852631, LOC101491041, LOC101494035, LOC105852184, LOC101503927, LOC105852547, LOC101492807, LOC101496929, LOC101512282, LOC101512891, LOC101499532, LOC101496542, LOC101507765, LOC101506337, LOC101490651, LOC105851180, LOC101508048, LOC101511841, LOC101509889, LOC101501480, LOC101504180,
LOC101501084, LOC101503626, LOC105853012, LOC101488513, LOC101490054, LOC101498401, LOC101493476, LOC101498987, LOC101495416, LOC105851394, LOC105851827, LOC105851470, LOC105851630, LOC105851526, LOC101494396, LOC105852099, UGT79B24, LOC101511465, LOC101503354, LOC105852668, LOC101509854, LOC101502373, LOC101496329, UGT73P7, LOC101493056,
LOC101508349, LOC101503089, LOC101507004, LOC101488987, LOC101497169, LOC101488470, LOC105852142, LOC101512976, LOC101490182, LOC101494929, LOC101500244, LOC101493915, LOC101496454, LOC101491440, LOC101495334, LOC101499621, LOC101513574, LOC101502221, LOC101513302, LOC101509514, LOC101498137, LOC101509322, LOC101503176, LOC101496435, LOC101513670,
LOC101503240, LOC101496147, LOC101504965, LOC101506124, LOC101508088, LOC101494433, LOC101498514, LOC101508202, LOC101512914, LOC101513744, LOC101493321, LOC101513336, LOC101503038, LOC101498413, LOC101500611, LOC105852127, LOC101508756, LOC105851689, LOC101499279, LOC101490278, LOC101499007, LOC101514612, LOC101496574, LOC101512191, LOC105851791,
LOC101503434, LOC101513530, LOC101491772, LOC101495663, LOC101508527, LOC101495209, LOC101512163, LOC101492698, LOC101500124, LOC101507947, LOC101503448, LOC101491079, LOC101512849, LOC101509829, LOC101502439, LOC101505228, LOC101514869, LOC101504067, LOC101496688, LOC101508425, LOC101503781, LOC101513361, LOC101503350, LOC101503282, LOC101511047,
LOC105852446, LOC105851352, LOC101494260, LOC101495307, LOC101514491, LOC105852186, LOC101506420, LOC101513467, LOC101506384, LOC101497216, LOC101515221, LOC101504793, LOC101511513, LOC101491511, LOC101496262, LOC101499189, LOC101490053, LOC101503246, LOC101503888, LOC105851288, LOC101513210, LOC101488430, LOC101489566, LOC101488772, LOC101500646,
LOC101490220, LOC101495763, LOC101498177, LOC101501389, LOC101494624, LOC101506402, LOC101509200, LOC101492394, LOC101508320, LOC101508780, LOC101508283, LOC101507389, LOC101493465, LOC101504948, LOC101498961, LOC101498687, LOC101507201, LOC101504019, LOC101497212, LOC101510608, LOC105852591, LOC101504500, TRNAN-GUU, LOC101498270, LOC101492988,
LOC101498376, LOC101515368, LOC101511632, LOC101506927, LOC101497877, LOC101505338, LOC105851147, LOC101498555, LOC101510836, LOC101502800, LOC101507260, LOC101505534, LOC101489361, LOC105851195, LOC101509583, LOC101510972, LOC105852317, LOC101489217, LOC101488971, LOC101495576, LOC101501987, LOC105851962, LOC101507583, LOC101488747, LOC101500796,
LOC101498765, LOC101515088, LOC101502713, LOC101499328, LOC101515087, LOC105851360, LOC101509263, LOC101507849, LOC105851964, LOC101489627, LOC101490876, LOC101510724, LOC101515399, LOC101495220, LOC101500943, LOC105852353, LOC101500986, LOC101500879, LOC101511749, LOC101504010, LOC101512181, LOC101492789, LOC101513822, LOC105852299, LOC101515619,
LOC101512945, LOC101489007, LOC101497159, LOC101497540, LOC101515482, LOC101513317, LOC101489261, LOC101495741, LOC101500748, LOC105852621, LOC101501686, LOC101506844, LOC101490361, LOC101500785, LOC101514107, LOC101494882, LOC101501450, LOC101488383, LOC101493261, LOC101502607, LOC101488688, LOC101503140, LOC101488436, LOC101489087, LOC101492281,
LOC105852005, LOC101497408, LOC101507063, LOC105851248, LOC101492082, LOC101508296, LOC101490472, LOC101507330, LOC101505185, LOC101506165, LOC101502728, LOC101491813, LOC101504120, LOC105852328, LOC101491491, LOC101493973, LOC101514096, LOC101502777, LOC101492768, LOC101503268, LOC101509833, LOC101511175, LOC101508623, LOC105852667, LOC101492406,
LOC101491615, LOC101507892, LOC101495110, LOC101489572, LOC101515097, LOC105851762, LOC101498940, LOC101499873, LOC101511984, LOC105852915, LOC101501514, LOC101512019, LOC101514087, LOC101505279, LOC105853122, LOC105852336, LOC101490955, LOC101491965, LOC105852211, LOC101502064, LOC101492345, LOC101495703, LOC101501223, LOC101504020, LOC101510136,
LOC101489449, LOC101499023, LOC101512334, LOC101506673, LOC101490929, LOC101488927, LOC101495965, LOC105852237, LOC101497182, LOC101491975, LOC101497781, LOC101497604, LOC101507733, LOC101512959, LOC101502324, LOC101500590, LOC101502048, LOC101495519, LOC101490987, LOC105851720, LOC101490085, LOC101513592, LOC105852473, LOC101504499, LOC101511575,
LOC101494914, LOC101504384, LOC101503135, LOC101501169, LOC101503793, LOC101508971, LOC101494996, LOC101501751, LOC101511284, LOC101512207, LOC101489704, LOC105851217, LOC105851293, LOC101500267, LOC105852982, LOC101495646, LOC101513428, LOC101494435, LOC101503155, LOC101490326, LOC101490624, LOC101494111, LOC101501601, LOC101512532, LOC101505399,
LOC101506277, LOC101489235, LOC101505458, LOC101497747, LOC101513427, LOC105852965, LOC101496445, LOC101495330, LOC101491010, LOC101502723, LOC101503174, LOC101497466, LOC101511953, LOC101498193, LOC101514121, LOC101509823, LOC101492728, LOC101488748, LOC101489965, LOC101503676, LOC101492830, LOC101496233, LTP2, LOC101503746, LOC105851206,
LOC101496010, LOC101505942, LOC101499046, LOC101500149, LOC101508439, LOC101497499, LOC101511893, LOC101490067, LOC101501071, LOC105852522, LOC101496034, LOC101512454, LOC101509565, LOC101493517, LOC101496462, LOC101504954, LOC101505885, TRNAG-GCC, LOC101493420, LOC101505712, LOC105851259, LOC101495175, LOC101489641, LOC101493519, LOC101510000,
LOC101497581, LOC101504764, LOC101494222, LOC101499136, LOC101511829, LOC101509347, LOC101503498, LOC101513198, LOC101509194, LOC101504275, LOC101507263, LOC101492264, LOC101506429, LOC101491249, LOC101505146, LOC101506774, LOC101510382, LOC105853123, LOC101514388, LOC101494610, LOC101510156, LOC101488640, LOC101494498, LOC101496156, LOC101495084,
LOC101496148, LOC101496143, LOC101493851, LOC101502708, LOC101502724, LOC105851316, LOC101492911, LOC101511336, LOC101503654, LOC101506216, LOC101509161, LOC101510802, LOC101491229, LOC101503210, LOC101515648, LOC101498737, LOC101494959, LOC101494868, LOC101503278, LOC101507836, LOC101489312, LOC105852481, LOC101510103, LOC101505565, LOC101512198,
LOC101498233, LOC101508131, LOC101502375, LOC101511298, LOC101513727, LOC101499951, LOC101506720, LOC101494385, LOC101494181, LOC105852540, LOC105853133, LOC101495414, LOC101515306, LOC101515717, LOC101505406, LOC101494895, LOC101498740, LOC101489595, LOC101498272, LOC105851459, LOC101495311, LOC105852143, LOC105851408, LOC101491072, LOC101495036,
LOC101500049, LOC101488358, LOC101503607, LOC101511600, LOC101499202, LOC101490117, LOC101501423, LOC105851367, LOC101515276, LOC101498112, LOC101499756, LOC101510600, LOC101497352, LOC101499043, LOC101492083, LOC101510827, LOC105852904, LOC101488566, LOC101515180, LOC101494177, LOC101494460, LOC101500445, LOC101507133, LOC101496820, LOC101493735,
LOC101498069, LOC101511507, LOC101497403, LOC101515620, LOC101508356, LOC101508231, LOC101497217, LOC101509675, LOC105853097, LOC101496567, LOC101506362, LOC105851090, LOC101492657, LOC105851948, LOC101502525, LOC105852102, LOC101512635, LOC101512787, LOC101504054, LOC101490543, LOC101503405, LOC101496726, LOC101499717, LOC101510083, LOC101508018,
LOC101495853, LOC101513068, LOC105852351, LOC101488410, LOC101499523, LOC101511446, LOC101490571, LOC105852516, LOC101510159, LOC101490078, LOC101492605, LOC101506812, LOC101490796, LOC105852275, LOC101513422, LOC101509985, LOC101509987, LOC101495659, LOC101505597, LOC101492851, LOC101505911, LOC101504401, LOC101501531, LOC101502851, LOC101508671,
LOC101511438, LOC101507832, LOC101506689, LOC105852843, LOC101509652, LOC101504393, LOC105852309, LOC101505520, LOC101503608, LOC101488617, LOC101505648, LOC101510846, LOC101504873, LOC101505209, LOC101515246, LOC101493647, LOC101508428, LOC105852864, LOC105852762, LOC101515555, LOC101490420, LOC105851604, LOC101515509, LOC101494890, LOC101510952,
LOC101507248, LOC101509637, LOC101503178, LOC101507499, LOC101504956, LOC101498938, LOC101488775, LOC101500459, LOC101512315, LOC101496822, LOC101511180, LOC101507074, LOC101500678, LOC105851285, LOC101513863, LOC101506249, LOC101504044, LOC101513081, LOC101498256, LOC101504124, LOC101508407, LOC101501146, LOC105851233, LOC101506052, LOC105852754,
LOC101491422, LOC105852028, LOC101507492, LOC101490414, LOC101501183, LOC101493027, LOC101505269, LOC101510873, LOC105851329, LOC101493179, LOC101513329, LOC101513164, LOC101509548, LOC101498405, LOC101503521, LOC101503021, LOC101496645, LOC101501311, LOC101495083, LOC101512602, LOC101496975, LOC101505974, LOC101493718, LOC101513212, LOC105851169,
CDPK2, LOC101502544, LOC101495721, LOC101493594, LOC101512888, LOC101503347, LOC101512794, LOC101490430, LOC101495831, LOC101508666, LOC101510531, LOC105851480, LOC101501082, LOC101500971, LOC101497503, LOC101494905, LOC101505583, LOC101490258, LOC101495096, LOC101495290, LOC101488423, LOC101494467, LOC101492409, LOC101497921, LOC101502582,
LOC101503153, LOC101497550, LOC101493880, LOC105851716, LOC105852991, LOC101508263, LOC101495551, LOC105852313, LOC101495823, LOC101510853, LOC105853095, LOC101506601, LOC101508034, LOC101509779, LOC105851184, LOC101488694, LOC101507593, LOC101510380, LOC101496274, LOC101491320, LOC101488544, LOC101493724, LOC101506179, LOC101491504, LOC101501302,
LOC105852004, LOC105851755, LOC101492964, LOC101490448, LOC105852770, LOC105852842, LOC101493423, LOC101488945, LOC101511128, LOC101488395, LOC101497892, LOC101503574, LOC101504755, LOC101505659, LOC105851096, LOC101502514, LOC101488972, LOC101505774, LOC101495932, LOC101497361, LOC101496540, LOC101506730, LOC101515105, LOC101500552, LOC101510034,
LOC101490271, LOC101508540, LOC101491208, LOC101488221, LOC101489529, LOC101508023, LOC101505615, LOC101505217, LOC101508689, LOC101502195, LOC101509135, LOC101510098, LOC101497225, LOC101490701, LOC105851275, LOC101502341, LOC101503977, LOC101508031, LOC101505984, LOC101495788, LOC101508929, LOC101508913, LOC101509049, LOC101511408, LOC101488736,
LOC101502856, LOC105852081, LOC101489225, LOC101506034, LOC101501928, LOC101514283, LOC101513833, LOC101499323, LOC101489358, LOC101491787, LOC101490791, LOC101500454, LOC101490010, LOC101506279, LOC101509291, LOC101512573, LOC101493510, TRNAR-CCU, LOC101496783, LOC101513517, LOC101494749, LOC101492877, LOC101489669, LOC101493039, LOC101513864,
LOC101490077, LOC101488381, LOC101491637, LOC101497420, LOC101513879, LOC101504811, LOC101513795, LOC101501925, LOC101502261, LOC101511817, LOC101492430, LOC101505507, LOC101513723, LOC105852287, LOC101509076, LOC101492207, LOC101495369, LOC101501919, LOC101499780, LOC101492555, LOC101493696, LOC101493408, LOC105851896, LOC101489977, LOC101491531,
LOC101507056, LOC101502919, LOC101491784, LOC101513798, LOC105851473, LOC101503619, LOC101500195, LOC101495104, LOC101512329, LOC101496560, LOC105851814, LOC101496105, LOC101503287, LOC101498015, LOC101490237, LOC105852466, LOC105851488, LOC101505081, LOC101502715, LOC101510776, LOC101492276, LOC101510599, LOC101494127, LOC101515487, LOC105853131,
LOC105852486, LOC101501624, LOC101496290, LOC101506970, LOC101504168, LOC101506803, LOC101508685, LOC101491893, LOC101511641, LOC105852101, LOC101489708, LOC101497508, LOC101490881, LOC101504898, LOC101493111, LOC101491133, TRNAG-CCC, LOC101495760, LOC101497666, TRNAA-CGC, LOC101490831, LOC101501240, LOC101508124, LOC101493092, LOC101513915,
LOC101502345, LOC101515310, LOC101493597, LOC101489430, LOC105852041, LOC101494741, LOC105852533, LOC101512742, LOC101505000, LOC101491548, LOC101493562, LOC105852703, LOC101497667, LOC105852042, LOC101507388, LOC105853017, LOC101504914, LOC101509612, LOC101503329, LOC101488938, LOC101495229, LOC101498377, LOC105851612, LOC101492153, LOC105851825,
LOC101495630, LOC101496615, LOC101504271, LOC101506009, LOC101515776, LOC105852900, LOC101491215, LOC101509657, LOC105853055, LOC101513061, LOC101507725, LOC101501296, LOC101515159, LOC101493015, LOC105852599, LOC101498913, LOC101493002, LOC101508533, LOC101497914, LOC101512971, LOC101497373, LOC101494524, LOC101496594, LOC101508993, LOC101500691,
LOC101491896, LOC101510772, LOC101508635, LOC101495274, LOC101507308, LOC101505689, LOC101511957, LOC105851740, LOC101499126, LOC105853080, LOC101501471, LOC101507411, LOC101499179, LOC105852630, LOC101493807, LOC101491553, LOC101496369, LOC101499659, LOC101511720, LOC105851607, LOC101495018, LOC101502070, LOC101492660, LOC101501698, LOC101515009,
LOC101509661, LOC101510149, LOC101488659, LOC101502718, LOC101490516, LOC101491926, LOC101505571, LOC101495759, LOC101494161, LOC101491995, LOC101502892, LOC105852438, LOC101493047, LOC101488434, LOC101504214, LOC101506085, LOC101508725, LOC105851306, LOC101514624, LOC101506657, LOC101489264, LOC101492399, LOC101506228, LOC101505218, LOC101509669,
LOC101508967, LOC105852225, LOC101499054, LOC105852104, LOC101498634, LOC101490613, LOC101490106, LOC105852683, LOC105851378, LOC101505149, LOC101504705, LOC101511896, LOC101498744, LOC101491976, LOC105851215, LOC101488813, LOC101512500, LOC101501483, LOC101511350, LOC101509273, LOC101490385, LOC101500592, LOC101490810, LOC101500968, LOC101506656,
LOC101490021, LOC101492622, LOC101510523, LOC101492745, LOC105851978, LOC101492177, LOC101505125, LOC101505633, LOC101492545, LOC105852095
